Migut.F01149 targets
Mimulus guttatus, PlantRegMap

Method: promoter motif matches that lie in conserved elements or pass the FunTFBS conservation filter

Targets with a functional binding site (FunTFBS) (16):
Migut.B00164, Migut.C00622, Migut.D00074, Migut.E01156, Migut.F00277, Migut.F00794, Migut.F01381, Migut.F02085, Migut.H01440, Migut.I00079, Migut.I00382, Migut.J00674, Migut.J01342, Migut.K00710, Migut.K01135, Migut.M01159

Targets with a motif in a conserved element (104):
Migut.L01860, Migut.J00259, Migut.H02003, Migut.N01976, Migut.G00678, Migut.A00423, Migut.D00937, Migut.K00074, Migut.J00194, Migut.N00402, Migut.C00599, Migut.G00123, Migut.K00833, Migut.A01241, Migut.F00349, Migut.M01097, Migut.L01816, Migut.H00910, Migut.M00182, Migut.D00679, Migut.F01365, Migut.F00149, Migut.B01318, Migut.N01682, Migut.I00696,
Migut.D00136, Migut.D02178, Migut.D00835, Migut.B01722, Migut.N00644, Migut.L00324, Migut.B00805, Migut.N03210, Migut.N02037, Migut.H01042, Migut.G00290, Migut.L01526, Migut.I00682, Migut.J00300, Migut.K00875, Migut.D01101, Migut.L01738, Migut.H00411, Migut.F00567, Migut.K00310, Migut.A00771, Migut.D01999, Migut.I00263, Migut.E00780, Migut.C00857,
Migut.F00148, Migut.N01535, Migut.N02721, Migut.E00781, Migut.N01717, Migut.M01213, Migut.H00351, Migut.F00867, Migut.A00095, Migut.E00372, Migut.J00588, Migut.D00355, Migut.E00011, Migut.F01800, Migut.G01030, Migut.A01232, Migut.N00530, Migut.H00221, Migut.N00860, Migut.G00163, Migut.F00235, Migut.H02434, Migut.M00836, Migut.D00976, Migut.A00756,
Migut.I01004, Migut.I00106, Migut.D00228, Migut.H01096, Migut.G00086, Migut.B01454, Migut.D01138, Migut.L00443, Migut.A01220, Migut.L01392, Migut.F00838, Migut.L00769, Migut.C00303, Migut.D01601, Migut.B00156, Migut.H01517, Migut.J00387, Migut.J00847, Migut.D01886, Migut.E00361, Migut.B01361, Migut.A00270, Migut.B01064, Migut.J01343, Migut.L01943,
Migut.N02339, Migut.O00603, Migut.F00943, Migut.N03148
